RNA degradation - Anopheles coluzzii
KEGG pathway acoz03018
Organism: Anopheles coluzzii (Eukaryotes > Animals > Insects > Diptera)
The steps and any description are KEGG's general ones. This genome's genes are matched to them by orthology.
Only part of this genome's gene assignments is listed here.
Class: Genetic Information Processing > Folding, sorting and degradation

[Interactions and regulation (reference wiring, genes placed by orthology)]
  Key: -> activation, -| inhibition, => induced expression, =| repressed expression, --- binding, -+- dissociation, ..> indirect effect, -/- lost interaction, ... state change.
  PAN2 --- PAN3

[Genes]
  Pfk (120948545): ATP-dependent 6-phosphofructokinase isoform X1 [K00850; EC 2.7.1.11]
  PNPase (120955239): polyribonucleotide nucleotidyltransferase 1, mitochondrial [K00962; EC 2.7.7.8]
  120948960: poly(A)-specific ribonuclease [K01148; EC 3.1.13.4]
  Eno (120960123): enolase isoform X1 [K01689; EC 4.2.1.11]
  120950041: non-canonical poly(A) RNA polymerase protein Trf4-1-like [K03514; EC 2.7.7.19]
  Rrp45 (120949632): exosome complex component RRP45 [K03678]
  Rrp4 (120959076): exosome complex component RRP4 [K03679]
  Hsc70-5 (120955774): heat shock 70 kDa protein cognate 5 [K04043]
  120948463: heat shock protein 60A [K04077; EC 5.6.1.7]
  Csl4 (120955563): exosome complex component CSL4 [K07573]
  Cnot4 (120958182): putative uncharacterized protein DDB_G0271606 isoform X1 [K10643; EC 2.3.2.27]
  120958184: general negative regulator of transcription subunit 4-like isoform X1 [K10643; EC 2.3.2.27]
  Ski6 (120959601): exosome complex component RRP41 [K11600]
  PAN2 (120955865): PAB-dependent poly(A)-specific ribonuclease subunit 2 [K12571; EC 3.1.13.4]
  PAN3 (120947549): PAB-dependent poly(A)-specific ribonuclease subunit 3 [K12572]
  Not3 (120955833): CCR4-NOT transcription complex subunit 3 [K12580]
  Pop2 (120957319): CCR4-NOT transcription complex subunit 7/8 [K12581]
  Dcps (120955081): m7GpppX diphosphatase [K12584; EC 3.6.1.59]
  Dis3 (120953116): exosome complex exonuclease DIS3/RRP44 [K12585; EC 3.1.13.-]
  120955165: exosome complex component RRP43 [K12586]
  120958608: exosome complex component MTR3 [K12587]
  Rrp42 (120959431): exosome complex component RRP42 [K12589]
  Rrp46 (120948958): exosome complex component RRP46 [K12590]
  Rrp6 (120952847): exosome complex exonuclease RRP6 [K12591; EC 3.1.13.-]
  120952415: exosome complex protein LRP1 [K12592]
  Mpp6 (120958583): M-phase phosphoprotein 6, animal type [K12593]
  120953545: uncharacterized protein LOC120953545 [K12597]
  Mtr4 (120957731): exosome RNA helicase MTR4 [K12598; EC 5.6.2.6]
  tst (120949460): antiviral helicase SKI2 [K12599; EC 5.6.2.6]
  120947873: superkiller protein 3 [K12600]
  120949437: WD repeat-containing protein 61 [K12602]
  twin (120949680): CCR4-NOT transcription complex subunit 6 [K12603; EC 3.1.13.4]
  Not1 (120958962): CCR4-NOT transcription complex subunit 1 [K12604]
  Rga (120949145): CCR4-NOT transcription complex subunit 2 [K12605]
  Rcd-1 (120960017): CCR4-NOT transcription complex subunit 9 [K12606]
  Not10 (120959019): CCR4-NOT transcription complex subunit 10 [K12607]
  DCP1 (120960239): mRNA-decapping enzyme 1B [K12611; EC 3.-.-.-]
  DCP2 (120954973): mRNA-decapping enzyme subunit 2 [K12613; EC 3.6.1.62]
  me31B (120959416): ATP-dependent RNA helicase DDX6/DHH1 [K12614; EC 5.6.2.7]
  Edc3 (120961619): enhancer of mRNA-decapping protein 3 [K12615]
  Ge-1 (120955637): enhancer of mRNA-decapping protein 4 [K12616]
  pcm (120952718): 5'-3' exoribonuclease 1 [K12618; EC 3.1.13.-]
  Rat1 (120949164): 5'-3' exoribonuclease 2 homolog [K12619; EC 3.1.13.-]
  LSm1 (120951315): U6 snRNA-associated Sm-like protein LSm1 [K12620]
  120948461: U6 snRNA-associated Sm-like protein LSm2 [K12621]
  LSm3 (120953631): U6 snRNA-associated Sm-like protein LSm3 [K12622]
  120959107: U6 snRNA-associated Sm-like protein LSm4 [K12623]
  120949809: U6 snRNA-associated Sm-like protein LSm5 [K12624]
  120952215: U6 snRNA-associated Sm-like protein LSm6 [K12625]
  LSm7 (120955982): U6 snRNA-associated Sm-like protein LSm7 [K12626]
  120958153: U6 snRNA-associated Sm-like protein LSm8 [K12627]
  Rhau (120956705): ATP-dependent RNA helicase DHX36 [K14442; EC 5.6.2.6]
  120960221: protein Tob/BTG [K14443]
